Target: Gm14410
Organism: Mus musculus (translated from human by orthology)
Identifier: A2ARW1

Regulation collected from pathway and interaction resources:
Transcription factors without a cited paper, each regulates transcription of Gm14410: Stat1 [KEGG, PAZAR, DoRothEA confidence A]
Binding partners, no direction known: Alas1 [HuRI, IntAct; PMID 25416956, 32296183]; Mdfi [HuRI, IntAct; PMID 25416956, 32296183]; Mid2 [HuRI, IntAct; PMID 25416956, 32296183]; Mtus2 [HuRI, IntAct; PMID 30886144, 32296183]; Ppp1r16b [HINT, HuRI, IntAct; PMID 33961781, 32296183]; Traf1 [HuRI, IntAct; PMID 25416956, 32296183]; Trim23 [HuRI, IntAct; PMID 25416956, 32296183]